Quorum sensing - Stenotrophomonas rhizophila
KEGG pathway srh02024
Organism: Stenotrophomonas rhizophila (Prokaryotes > Bacteria > other Gammaproteobacteria > Stenotrophomonas)
Projected from a reference pathway through KEGG orthologs, so not all of it need apply to this organism.
Class: Cellular Processes > Cellular community - prokaryotes

Interactions and regulation (reference wiring, genes placed by orthology)
  BAY15_1803 [ACSL] is linked to BAY15_1801 [rpfC] via cis-11-Methyl-2-dodecenoic acid.
  BAY15_1801 [rpfC] activates BAY15_1800 [rpfG] by phosphorylation.
  BAY15_1802 [rpfF] is linked to BAY15_1801 [rpfC] via cis-11-Methyl-2-dodecenoic acid.
  BAY15_3460 [crp] induces expression of BAY15_1331 [zur].

Genes
  BAY15_1555: RNA-binding protein Hfq [K03666]
  BAY15_3466: anthranilate synthase subunit I [K01657; EC 4.1.3.27]
  BAY15_3465: anthranilate synthase subunit II [K01658; EC 4.1.3.27]
  BAY15_0953: phospho-2-dehydro-3-deoxyheptonate aldolase [K01626; EC 2.5.1.54]
  BAY15_3357: phospho-2-dehydro-3-deoxyheptonate aldolase [K01626; EC 2.5.1.54]
  BAY15_0500: Fis family transcriptional regulator [K07667]
  BAY15_1802: enoyl CoA hydratase [K13816]
  BAY15_1803: long-chain fatty acyl CoA ligase [K01897; EC 6.2.1.3]
  BAY15_1801: hybrid two-component regulatory protein [K10715; EC 2.7.13.3]
  BAY15_1800: divalent ion tolerance protein CutA [K13815]
  BAY15_3460: cAMP regulatory protein [K10914]
  BAY15_1331: Fur family transcriptional regulator [K09823]
  BAY15_3323: GTP cyclohydrolase [K01497; EC 3.5.4.25]
  BAY15_0779: diaminohydroxyphosphoribosylaminopyrimidine deaminase [K11752; EC 3.5.4.26, 1.1.1.193]
  BAY15_1408: multidrug RND transporter [K18139]
  BAY15_1415: transporter [K18139]
  BAY15_1937: hypothetical protein [K18139]
  BAY15_2170: hypothetical protein [K18139]
  BAY15_3214: transporter [K18139]
  BAY15_0113: insertase [K03217]
  BAY15_0758: protease [K14645; EC 3.4.21.-]
  BAY15_0893: serine protease [K14645; EC 3.4.21.-]
  BAY15_1946: hypothetical protein [K14645; EC 3.4.21.-]
  BAY15_0913: preprotein translocase subunit SecE [K03073]
  BAY15_2578: preprotein translocase subunit SecG [K03075]
  BAY15_0946: preprotein translocase subunit SecY [K03076]
  BAY15_1668: preprotein translocase subunit YajC [K03210]
  BAY15_0812: preprotein translocase subunit SecA [K03070; EC 7.4.2.8]
  BAY15_1609: cell division protein FtsY [K03110]
  BAY15_0264: preprotein translocase subunit SecB [K03071]
  BAY15_1293: signal recognition particle [K03106; EC 3.6.5.4]
  BAY15_0285: phospholipase C [K01114; EC 3.1.4.3]
